A KEGG organism pathway
Organism: Candidatus Planktophila lacus (Prokaryotes > Bacteria > Actinomycetota > Planktophila)
Derived from the reference map by orthology, which does not show that the pathway is active here.

## Reactions
- D-Glucose 1-phosphate => dTDP-glucose. dTTP + D-Glucose 1-phosphate <=> Diphosphate + dTDP-glucose (R02328, EC 2.7.7.24). Catalysed by glucose-1-phosphate thymidylyltransferase: A1s21148_00335.
- dTDP-glucose => dTDP-4-oxo-6-deoxy-D-glucose. dTDP-glucose <=> dTDP-4-oxo-6-deoxy-D-glucose + H2O (R06513, EC 4.2.1.46). Catalysed by dTDP-glucose 4,6-dehydratase: A1s21148_00330.

This pathway is Acarbose and validamycin biosynthesis - Candidatus Planktophila lacus.
KEGG pathway plan00525
Class: Metabolism > Biosynthesis of other secondary metabolites
